Glycolysis / Gluconeogenesis in Encephalitozoon cuniculi (strain GB-M1)
Subsystem of Path2Models BMID000000141373, a genome-scale metabolic model of Encephalitozoon cuniculi (strain GB-M1). It holds 21 reactions and 13 genes.
The model assigns no subsystems; reactions are grouped by the KEGG pathway of their KEGG reaction, so a group may be only a fragment of its pathway. Arrows are two-way because the pipeline did not curate directions.

reaction | equation | compartment | EC | gene rule | PMID
D-fructose-1,6-bisphosphate D-glyceraldehyde-3-phosphate-lyase (glycerone-phosphate-forming) | D-fructofuranose 1,6-bisphosphate(4-) ⇌ D-glyceraldehyde 3-phosphate + glycerone phosphate | intracellular | 4.1.2.13 | ECU01_0240 | -
D-glyceraldehyde-3-phosphate:NAD+ oxidoreductase (phosphorylating) | H(+) + NADH(2-) + 3-phosphonato-D-glyceroyl phosphate(4-) ⇌ D-glyceraldehyde 3-phosphate + NAD(+) + phosphate | intracellular | 1.2.1.12, 1.2.1.13, 1.2.1.59 | ECU07_0800 | -
D-glyceraldehyde-3-phosphate aldose-ketose-isomerase | glycerone phosphate ⇌ D-glyceraldehyde 3-phosphate | intracellular | 5.3.1.1 | ECU11_0230 | -
D-glyceraldehyde-3-phosphate:NADP+ oxidoreductase (phosphorylating) | H(+) + 3-phosphonato-D-glyceroyl phosphate(4-) + NADPH ⇌ NADP(+) + D-glyceraldehyde 3-phosphate + phosphate | intracellular | 1.2.1.13, 1.2.1.59 | ECU07_0800 | -
enzyme N6-(dihydrolipoyl)lysine:NAD+ oxidoreductase | H(+) + NADH(2-) + Enzyme N6-(lipoyl)lysine ⇌ dihydrolipoylprotein + NAD(+) | intracellular | 1.8.1.4 | ECU04_1160 or ECU09_1040 | -
acetyl-CoA:enzyme N6-(dihydrolipoyl)lysine S-acetyltransferase | dihydrolipoylprotein + acetyl-CoA(4-) ⇌ CoA + [Dihydrolipoyllysine-residue acetyltransferase] S-acetyldihydrolipoyllysine | intracellular | 2.3.1.12 | ECU04_1160 or ECU09_1040 | -
R03270 | H(+) + [Dihydrolipoyllysine-residue acetyltransferase] S-acetyldihydrolipoyllysine + Thiamine diphosphate ⇌ 2-Hydroxyethyl-ThPP + Enzyme N6-(lipoyl)lysine | intracellular | 1.2.4.1 | ECU04_1160 or ECU09_1040 | -
pyruvate:thiamin diphosphate acetaldehydetransferase (decarboxylating) | H(+) + H(+) + pyruvate + Thiamine diphosphate ⇌ CO(2) + 2-Hydroxyethyl-ThPP | intracellular | 1.2.4.1, 2.2.1.6, 4.1.1.1 | ECU04_1160 or ECU09_1040 | -
pyruvate:ferredoxin 2-oxidoreductase (CoA-acetylating) | H(+) + CO(2) + reduced ferredoxin + acetyl-CoA(4-) ⇌ CoA + oxidized ferredoxin + pyruvate | intracellular | 1.2.7.-, 1.2.7.1 | ECU04_1160 or ECU09_1040 | -
ATP:pyruvate 2-O-phosphotransferase | pyruvate + ATP ⇌ H(+) + ADP + phosphoenolpyruvate | intracellular | 2.7.1.40 | ECU09_0640 or ECU06_1530 | -
2-phospho-D-glycerate hydro-lyase (phosphoenolpyruvate-forming) | H2O + phosphoenolpyruvate ⇌ 2-phospho-D-glycerate | intracellular | 4.2.1.11 | ECU10_1690 | -
2-Phospho-D-glycerate 2,3-phosphomutase | 3-phospho-D-glycerate ⇌ 2-phospho-D-glycerate | intracellular | 5.4.2.1, 5.4.2.4 | ECU10_1060 | -
ATP:D-fructose-6-phosphate 1-phosphotransferase | H(+) + D-fructofuranose 1,6-bisphosphate(4-) + ADP ⇌ ATP + beta-D-fructofuranose 6-phosphate(2-) | intracellular | 2.7.1.11 | ECU03_0680 | -
alpha-D-Glucose 6-phosphate ketol-isomerase | beta-D-fructofuranose 6-phosphate(2-) ⇌ alpha-D-glucose 6-phosphate(2-) | intracellular | 5.3.1.9 | ECU05_0650 | -
alpha-D-Glucose 6-phosphate ketol-isomerase | alpha-D-glucose 6-phosphate(2-) ⇌ beta-D-glucose 6-phosphate(2-) | intracellular | 5.1.3.15, 5.3.1.9 | ECU05_0650 | -
D-glucose-6-phosphate aldose-ketose-isomerase | beta-D-fructofuranose 6-phosphate(2-) ⇌ beta-D-glucose 6-phosphate(2-) | intracellular | 5.3.1.9 | ECU05_0650 | -
D-Fructose-1,6-bisphosphate 1-phosphohydrolase | H2O + D-fructofuranose 1,6-bisphosphate(4-) ⇌ beta-D-fructofuranose 6-phosphate(2-) + phosphate | intracellular | 3.1.3.11 | ECU03_0680 | -
ADP:D-fructose-6-phosphate 1-phosphotransferase | H(+) + AMP + D-fructofuranose 1,6-bisphosphate(4-) ⇌ ADP + beta-D-fructofuranose 6-phosphate(2-) | intracellular | 2.7.1.146 | ECU03_0680 | -
ATP:3-phospho-D-glycerate 1-phosphotransferase | 3-phosphonato-D-glyceroyl phosphate(4-) + ADP ⇌ 3-phospho-D-glycerate + ATP | intracellular | 2.7.2.3 | ECU05_0320 | -
Acetate:CoA ligase (AMP-forming) | diphosphate(3-) + AMP + acetyl-CoA(4-) ⇌ CoA + acetate + ATP | intracellular | 6.2.1.1 | ECU05_0310 | -
Acetate:CoA ligase (ADP-forming) | CoA + acetate + ATP ⇌ acetyl-CoA(4-) + ADP + phosphate | intracellular | 6.2.1.13 | ECU05_0310 | -